A KEGG organism pathway
Organism: Gracilibacillus caseinilyticus (Prokaryotes > Bacteria > Bacilli > Gracilibacillus)
Derived from the reference map by orthology, which does not show that the pathway is active here.

## Genes
* ligA (MUN88_02175): NAD-dependent DNA ligase LigA [K01972; EC 6.5.1.2]
* dnaE (MUN88_13865): DNA polymerase III subunit alpha [K02337; EC 2.7.7.7]
* dnaN (MUN88_05685): DNA polymerase III subunit beta [K02338; EC 2.7.7.7]
* holA (MUN88_15135): DNA polymerase III subunit delta [K02340; EC 2.7.7.7]
* holB (MUN88_05490): DNA polymerase III subunit delta' [K02341; EC 2.7.7.7]
* dnaX (MUN88_05555): DNA polymerase III subunit gamma/tau [K02343; EC 2.7.7.7]
* ssb (MUN88_05770): single-strand DNA-binding protein [K03111]
* mutS (MUN88_17360): DNA mismatch repair protein MutS [K03555]
* mutL (MUN88_17355): DNA mismatch repair protein MutL [K03572]
* xseA (MUN88_15665): exodeoxyribonuclease VII large subunit [K03601; EC 3.1.11.6]
* xseB (MUN88_15670): exodeoxyribonuclease VII small subunit [K03602; EC 3.1.11.6]
* pcrA (MUN88_02180): DNA helicase PcrA [K03657; EC 5.6.2.4]
* MUN88_02510: ATP-dependent helicase [K03657; EC 5.6.2.4]
* MUN88_08400: AAA family ATPase [K03657; EC 5.6.2.4]
* MUN88_12225: UvrD-helicase domain-containing protein [K03657; EC 5.6.2.4]
* MUN88_17560: PolC-type DNA polymerase III [K03763; EC 2.7.7.7]
* MUN88_06960: endonuclease MutS2 [K07456]
* recJ (MUN88_14805): single-stranded-DNA-specific exonuclease [K07462; EC 3.1.-.-]

This pathway is Mismatch repair - Gracilibacillus caseinilyticus.
KEGG pathway gcs03430
Class: Genetic Information Processing > Replication and repair

DNA mismatch repair (MMR) is a highly conserved biological pathway that plays a key role in maintaining genomic stability. MMR corrects DNA mismatches generated during DNA replication, thereby preventing mutations from becoming permanent in dividing cells. MMR also suppresses homologous recombination and was recently shown to play a role in DNA damage signaling. Defects in MMR are associated with genome-wide instability, predisposition to certain types of cancer including HNPCC, resistance to certain chemotherapeutic agents, and abnormalities in meiosis and sterility in mammalian systems. The Escherichia coli MMR pathway has been extensively studied and is well characterized. In E. coli, the mismatch-activated MutS-MutL-ATP complex licenses MutH to incise the nearest unmethylated GATC sequence. UvrD and an exonuclease generate a gap. This gap is filled by pol III and DNA ligase. The GATC sites are then methylated by Dam. Several human MMR proteins have been identified based on their homology to E. coli MMR proteins. These include human homologs of MutS and MutL. Although E. coli MutS and MutL proteins are homodimers, human MutS and MutL homologs are heterodimers. The role of hemimethylated dGATC sites as a signal for strand discrimination is not conserved from E. coli to human. Human MMR is presumed to be nick-directed in vivo, and is thought to discriminate daughter and template strands using a strand-specific nick.
